Betaine biosynthesis via choline pathway in Varanus komodoensis

Class: Amine and polyamine biosynthesis. Proteins placed by automatic annotation (unreviewed entries).

Sub-pathway: betaine aldehyde from choline (cytochrome c reductase route)
Step 1 of 1: choline dehydrogenase (EC 1.1.99.1). Genes: ENSVKKG00000009791.1 (A0A8D2KYR7)
  choline + A = betaine aldehyde + AH2 [RHEA:17433]
